MapMan bin: Coenzyme metabolism > tetrapyrrol biosynthesis > uroporphyrinogen III formation > porphobilinogen deaminase
Species: Lonicera japonica
Database: MapMan bin assignment (PLAZA 5.0)
Identifier: 7.12.2.2
Parent bin: Coenzyme metabolism > tetrapyrrol biosynthesis > uroporphyrinogen III formation

Genes assigned to this bin (1):
- Lj1A905T43
